EMBL GEMs Xenophilus azovorans DSM 13620: Tyrosine, Tryptophan, and Phenylalanine Metabolism
Organism: Xenophilus azovorans DSM 13620
20 reactions and 28 genes.
The model file names no subsystems; reactions are grouped by the subsystem or pathway that their identifiers have in BiGG, VMH, KEGG or MetaCyc, so a group may be only a fragment of its pathway.

reaction | equation | compartment | EC | gene rule | PMID
DDPA: 3-deoxy-D-arabino-heptulosonate 7-phosphate synthetase | D-Erythrose 4-phosphate + H2O + Phosphoenolpyruvate -> 2-Dehydro-3-deoxy-D-arabino-heptonate 7-phosphate + Phosphate | cytosol | 2.5.1.54 | WP_038210512.1 | -
DHQS: 3-dehydroquinate synthase | 2-Dehydro-3-deoxy-D-arabino-heptonate 7-phosphate -> 3-Dehydroquinate + Phosphate | cytosol | 4.2.3.4 | WP_038208797.1 or WP_038211563.1 | -
DHQTi: 3-dehydroquinate dehydratase, irreversible | 3-Dehydroquinate -> 3-Dehydroshikimate + H2O | cytosol | 4.2.1.10 | WP_038206167.1 | -
SHK3Dr: Shikimate dehydrogenase | 3-Dehydroshikimate + H+ + NADPH <-> NADP+ + Shikimate | cytosol | 1.1.1.282 | WP_038207982.1 or WP_038210494.1 or WP_038212510.1 | -
SHKK: Shikimate kinase | ATP + Shikimate -> ADP + H+ + Shikimate 5-phosphate | cytosol | 2.7.1.71 | WP_038211563.1 or WP_084217062.1 | -
PSCVT: 3-phosphoshikimate 1-carboxyvinyltransferase | Phosphoenolpyruvate + Shikimate 5-phosphate <-> 5-O-(1-Carboxyvinyl)-3-phosphoshikimate + Phosphate | cytosol | 2.5.1.19 | WP_038205560.1 or WP_038205562.1 | -
CHORS: Chorismate synthase | 5-O-(1-Carboxyvinyl)-3-phosphoshikimate -> Chorismate + Phosphate | cytosol | 4.2.3.5 | WP_038218188.1 | -
ANS: Anthranilate synthase | Chorismate + L-Glutamine -> Anthranilate + L-Glutamate + H+ + Pyruvate | cytosol | 4.1.3.27 | WP_038206507.1 or WP_038209557.1 or (WP_038204062.1 and WP_038204236.1) | -
ANPRT: Anthranilate phosphoribosyltransferase | Anthranilate + 5-Phospho-alpha-D-ribose 1-diphosphate -> Diphosphate + N-(5-Phospho-D-ribosyl)anthranilate | cytosol | 2.4.2.18 | WP_038204072.1 or WP_038209557.1 | -
PRAIi: Phosphoribosylanthranilate isomerase (irreversible) | N-(5-Phospho-D-ribosyl)anthranilate -> 1-(2-Carboxyphenylamino)-1-deoxy-D-ribulose 5-phosphate | cytosol | 5.3.1.24 | WP_084217055.1 | -
IGPS: Indole-3-glycerol-phosphate synthase | 1-(2-Carboxyphenylamino)-1-deoxy-D-ribulose 5-phosphate + H+ -> C'-(3-Indolyl)-glycerol 3-phosphate + CO2 + H2O | cytosol | 4.1.1.48 | WP_038204075.1 | -
TRPS1: Tryptophan synthase (indoleglycerol phosphate) | C'-(3-Indolyl)-glycerol 3-phosphate + L-Serine -> Glyceraldehyde 3-phosphate + H2O + L-Tryptophan | cytosol | 4.2.1.20 | WP_038208388.1 and WP_038208391.1 | -
TRPS3: Tryptophan synthase (indoleglycerol phosphate) | C'-(3-Indolyl)-glycerol 3-phosphate -> Glyceraldehyde 3-phosphate + Indole | cytosol | 4.2.1.20 | WP_038208388.1 | -
TRPS2: Tryptophan synthase (indole) | Indole + L-Serine -> H2O + L-Tryptophan | cytosol | 4.2.1.20 | WP_038208391.1 | -
PHETA1: Phenylalanine transaminase | 2-Oxoglutarate + L-Phenylalanine <-> L-Glutamate + Phenylpyruvate | cytosol | 2.6.1.9 | WP_038208723.1 or WP_038210184.1 or WP_038210790.1 or WP_038211830.1 or WP_038217041.1 or WP_038217697.1 or WP_084217022.1 | -
TYRTA: Tyrosine transaminase | 2-Oxoglutarate + L-Tyrosine <-> 3-(4-Hydroxyphenyl)pyruvate + L-Glutamate | cytosol | 2.6.1.1, 2.6.1.5, 2.6.1.57 | WP_038208723.1 or WP_038210184.1 or WP_038211830.1 or WP_038217041.1 or WP_038217697.1 | -
CHORM: Chorismate mutase | Chorismate -> Prephenate | cytosol | 5.4.99.5 | WP_038205557.1 | -
PPND: Prephenate dehydrogenase | NAD+ + Prephenate -> 3-(4-Hydroxyphenyl)pyruvate + CO2 + NADH | cytosol | 1.3.1.12 | WP_038205560.1 | -
PPNDH: Prephenate dehydratase | H+ + Prephenate -> CO2 + H2O + Phenylpyruvate | cytosol | 4.2.1.91 | WP_038205557.1 | -
QUINDH: Quinate dehydrogenase | NAD+ + Quinate <-> 3-Dehydroquinate + 2 H+ + NADH | cytosol | 1.1.1.282 | WP_038212510.1 | -